L-proline degradation into L-glutamate in Aspergillus sclerotioniger CBS 115572

Class: Amino-acid degradation. Proteins placed by automatic annotation (unreviewed entries).

Sub-pathway: L-glutamate from L-proline
Step 2 of 2: L-glutamate gamma-semialdehyde dehydrogenase (EC 1.2.1.88). Genes: BO94DRAFT_494797 (A0A317WEQ5), BO94DRAFT_38654 (A0A317WT32), BO94DRAFT_481348 (A0A317XGM8)
  L-glutamate 5-semialdehyde + NAD(+) + H2O = L-glutamate + NADH + 2 H(+) [RHEA:30235]
